Menaquinone biosynthesis in Geobacillus subterraneus

Class: Quinol/quinone metabolism. Proteins placed by automatic annotation (unreviewed entries).

Sub-pathway: menaquinol from 1,4-dihydroxy-2-naphthoate
Step 1 of 2: 1,4-dihydroxy-2-naphthoate polyprenyltransferase (EC 2.5.1.74). Genes: menA (GsuE55_36730, A0A679FRS7)
  an all-trans-polyprenyl diphosphate + 1,4-dihydroxy-2-naphthoate + H(+) = a 2-demethylmenaquinol + CO2 + diphosphate [RHEA:26478]
Step 2 of 2: demethylmenaquinone methyltransferase (EC 2.1.1.163). Genes: menG (GsuE55_06530, A0A679FJB8)
  a 2-demethylmenaquinol + S-adenosyl-L-methionine = a menaquinol + S-adenosyl-L-homocysteine + H(+) [RHEA:42640]

Not placed at a step:
Member: o-succinylbenzoate synthase (EC 4.2.1.113). Genes: menC (GsuE55_18060, A0A679FM07)
  (1R,6R)-6-hydroxy-2-succinyl-cyclohexa-2,4-diene-1-carboxylate = 2-succinylbenzoate + H2O [RHEA:10196]
Member: o-succinylbenzoate--CoA ligase (EC 6.2.1.26). Genes: menE (GsuE55_36780, A0A679FVW1)
  2-succinylbenzoate + ATP + CoA = 2-succinylbenzoyl-CoA + AMP + diphosphate [RHEA:17009]
Member: 2-succinyl-5-enolpyruvyl-6-hydroxy-3-cyclohexene-1-carboxylic-acid synthase (EC 2.2.1.9). Genes: menD (GsuE55_36750, A0A679FQA9)
  isochorismate + 2-oxoglutarate + H(+) = 5-enolpyruvoyl-6-hydroxy-2-succinyl-cyclohex-3-ene-1-carboxylate + CO2 [RHEA:25593]
Member: 2-succinyl-6-hydroxy-2,4-cyclohexadiene-1-carboxylate synthase (EC 4.2.99.20). Genes: menH (GsuE55_36760, A0A679FRQ8)
  5-enolpyruvoyl-6-hydroxy-2-succinyl-cyclohex-3-ene-1-carboxylate = (1R,6R)-6-hydroxy-2-succinyl-cyclohexa-2,4-diene-1-carboxylate + pyruvate [RHEA:25597]
Member: 1,4-dihydroxy-2-naphthoyl-CoA synthase (EC 4.1.3.36). Genes: menB (GsuE55_36770, A0A679G161)
  2-succinylbenzoyl-CoA + H(+) = 1,4-dihydroxy-2-naphthoyl-CoA + H2O [RHEA:26562]
